One subsystem of EMBL GEMs Erythrobacter atlanticus s21 N3, a genome-scale metabolic model of Erythrobacter atlanticus s21 N3: 18 reactions and 26 genes.
The model file names no subsystems; reactions are grouped by the subsystem or pathway that their identifiers have in BiGG, VMH, KEGG or MetaCyc, so a group may be only a fragment of its pathway.

1. Calcium transport via ABC system, EC 3.6.3.8
   ATP [cytosol] + H2O [cytosol] + Calcium [extracellular space] -> ADP [cytosol] + Calcium [cytosol] + H+ [cytosol] + Phosphate [cytosol]
   Genes: WP_048886525.1

2. Cytochrome oxidase bd (ubiquinol-8: 2 protons) (periplasm)
   2 H+ [cytosol] + 0.5 O2 [cytosol] + Ubiquinol-8 [cytosol] -> H2O [cytosol] + Ubiquinone-8 [cytosol] + 2 H+ [periplasm]
   Genes: WP_048886435.1 and WP_048886436.1

3. Formate Dehydrogenase (menaquinone-8: 2 protons), EC 1.2.2.1
   Formate [cytosol] + 3 H+ [cytosol] + Menaquinone 8 [cytosol] -> CO2 [cytosol] + Menaquinol 8 [cytosol] + 2 H+ [extracellular space]

4. Glycerol-3-phosphate dehydrogenase (ubiquinone-8)
   Glycerol 3-phosphate + Ubiquinone-8 -> Dihydroxyacetone phosphate + Ubiquinol-8  (cytosol)
   Genes: WP_048886308.1

5. Glucose dehydrogenase (ubiquinone-8 as acceptor)
   Ubiquinone-8 [cytosol] + D-Glucose [extracellular space] + H2O [extracellular space] -> Ubiquinol-8 [cytosol] + D-Gluconate [extracellular space] + H+ [extracellular space]
   Genes: WP_063612664.1

6. Glucose dehydrogenase (ubiquinone-8 as acceptor) (periplasm)
   Ubiquinone-8 [cytosol] + D-Glucose [periplasm] + H2O [periplasm] -> Ubiquinol-8 [cytosol] + D-Gluconate [periplasm] + H+ [periplasm]
   Genes: WP_048885101.1 or WP_048885977.1 or WP_063612664.1

7. L-Lactate dehydrogenase (ubiquinone), EC 1.1.2.3
   L-Lactate + Ubiquinone-8 -> Pyruvate + Ubiquinol-8  (cytosol)
   Genes: WP_048885100.1 or WP_048885504.1

8. L-Lactate dehydrogenase (menaquinone), EC 1.1.2.3
   L-Lactate + Menaquinone 8 -> Menaquinol 8 + Pyruvate  (cytosol)
   Genes: WP_048885100.1 or WP_048885504.1

9. NADH dehydrogenase (ubiquinone-8 )
   H+ + NADH + Ubiquinone-8 -> NAD+ + Ubiquinol-8  (cytosol)
   Genes: WP_048885739.1 or WP_082347915.1

10. NAD transhydrogenase, EC 1.6.1.3
   NAD+ + NADPH -> NADH + NADP+  (cytosol)
   Genes: WP_048885971.1 and WP_048885973.1

11. Nitrite Reductase (NADH), EC 1.7.1.4
   5 H+ + 3 NADH + Nitrite -> 2 H2O + 3 NAD+ + Ammonium  (cytosol)
   Genes: WP_048886446.1 and WP_048887039.1

12. QRr
   H+ + NADPH + Ubiquinone -> NADP+ + Ubiquinol  (cytosol)
   Genes: WP_048886635.1

13. NAD(P) transhydrogenase, EC 1.6.1.1
   NADH [cytosol] + NADP+ [cytosol] + 2 H+ [extracellular space] -> 2 H+ [cytosol] + NAD+ [cytosol] + NADPH [cytosol]
   Genes: WP_048885971.1 and WP_048885973.1

14. NAD(P) transhydrogenase (periplasm), EC 1.6.1.1
   NADH [cytosol] + NADP+ [cytosol] + 2 H+ [periplasm] -> 2 H+ [cytosol] + NAD+ [cytosol] + NADPH [cytosol]
   Genes: WP_048885971.1 and WP_048885973.1

15. Thioredoxin reductase (NADPH), EC 1.8.1.9
   H+ + NADPH + Oxidized thioredoxin -> NADP+ + Reduced thioredoxin  (cytosol)
   Genes: WP_048884819.1 or WP_048884928.1 or WP_053106659.1 or WP_082863749.1 or WP_082863858.1 or (WP_048884819.1 and WP_048885677.1)

16. Thiosulfate Dehydrogenase Demethylmenaquinol 8  periplasm
   2-Demethylmenaquinol 8 [cytosol] + 2 H+ [periplasm] + Thiosulfate [periplasm] -> 2-Demethylmenaquinone 8 [cytosol] + 2 H+ [cytosol] + Hydrogen sulfide [periplasm] + Sulfite [periplasm]

17. CYO1a
   2 H+ [cytosol] + 2 Ferricytochrome c [cytosol] + Ubiquinol [cytosol] -> 2 H+ [extracellular space] + 2 Ferrocytochrome c C42H53FeN8O6S2 [cytosol] + Ubiquinone [cytosol]

18. CYO1b
   0.5 O2 + 2 Ferrocytochrome c C42H53FeN8O6S2 -> H2O + 2 Ferricytochrome c  (cytosol)
   Genes: WP_048885276.1 and WP_048885278.1 and WP_048885279.1 and WP_082863751.1

Genes: WP_048886525.1, WP_048885276.1, WP_048885278.1, WP_048885279.1, WP_082863751.1, WP_048886435.1, WP_048886436.1, WP_048886308.1, WP_063612664.1, WP_048885101.1, WP_048885977.1, WP_048885100.1, WP_048885504.1, WP_048885739.1, WP_082347915.1, WP_048885971.1, WP_048885973.1, WP_048886446.1, WP_048887039.1, WP_048886635.1, WP_048884819.1, WP_048884928.1, WP_053106659.1, WP_082863749.1, WP_082863858.1, WP_048885677.1

Subsystem: Oxidative Phosphorylation